Organism: Botryobasidium botryosum FD-172 SS1. Proteins placed by automatic annotation (unreviewed entries).

Member: gluconokinase (EC 2.7.1.12). Genes: BOTBODRAFT_60421 (A0A067LWZ1)
  D-gluconate + ATP = 6-phospho-D-gluconate + ADP + H(+) [RHEA:19433]

Pathway: D-gluconate degradation (carbohydrate acid metabolism) in Botryobasidium botryosum FD-172 SS1.
